One subsystem of Gut microbiome atlas model msp_1520, a genome-scale metabolic model of unclassified Gemmiger (metagenomic species pangenome msp_1520): 10 reactions.
The model file names no subsystems; reactions are grouped by the subsystem or pathway that their identifiers have in BiGG, VMH, KEGG or MetaCyc, so a group may be only a fragment of its pathway.

reaction | equation | compartment | EC | gene rule | PMID
L-Glutamate:NADP+ oxidoreductase (deaminating) | NADPH + NH3 + 2-Oxoglutarate + H+ -> H2O + NADP + L-Glutamate | cytosol | 1.4.1.3, 1.4.1.4 | - | -
L-Glutamate:ammonia ligase (ADP-forming) | ATP + NH3 + L-Glutamate -> ADP + Phosphate + L-Glutamine + H+ | cytosol | 6.3.1.2 | - | -
L-Glutamate:NADP+ oxidoreductase (transaminating) | NADPH + 2-Oxoglutarate + L-Glutamine + H+ -> NADP + 2 L-Glutamate | cytosol | 1.4.1.13 | - | -
L-Aspartate:2-oxoglutarate aminotransferase | 2-Oxoglutarate + L-Aspartate <-> L-Glutamate + Oxaloacetate | cytosol | 2.6.1.1 | - | -
L-Glutamine amidohydrolase | H2O + L-Glutamine -> NH3 + L-Glutamate | cytosol | 3.5.1.2, 3.5.1.38, 6.3.5.5 | - | -
L-aspartate:L-glutamine amido-ligase (AMP-forming) | H2O + ATP + L-Aspartate + L-Glutamine -> PPi + AMP + L-Glutamate + L-Asparagine | cytosol | 6.3.5.4 | - | -
L-Glutamine:D-fructose-6-phosphate aminotransferase (hexose | L-Glutamine + D-fructose-6-phosphate -> L-Glutamate + D-Glucosamine phosphate | cytosol | 2.6.1.16 | - | -
L-Aspartate:ammonia ligase (AMP-forming) | ATP + NH3 + L-Aspartate -> PPi + AMP + L-Asparagine | cytosol | 6.3.1.1 | - | -
L-Citrulline:L-aspartate ligase (AMP-forming) | ATP + L-Aspartate + Citrulline <-> PPi + AMP + L-Argininosuccinate | cytosol | 6.3.4.5 | - | -
N-(L-Argininosuccinate) arginie-lyase | L-Argininosuccinate -> L-Arginine + Fumarate | cytosol | 4.3.2.1 | - | -

Subsystem: Alanine, aspartate and glutamate metabolism